Chorismate biosynthesis in Streptomyces fulvorobeus

Class: Metabolic intermediate biosynthesis. Proteins placed by automatic annotation (unreviewed entries).

Sub-pathway: chorismate from D-erythrose 4-phosphate and phosphoenolpyruvate
Step 1 of 7: 3-deoxy-7-phosphoheptulonate synthase (EC 2.5.1.54). Genes: aroH (Sfulv_14110, A0A7J0C266)
  D-erythrose 4-phosphate + phosphoenolpyruvate + H2O = 7-phospho-2-dehydro-3-deoxy-D-arabino-heptonate + phosphate [RHEA:14717]
Step 2 of 7: 3-dehydroquinate synthase (EC 4.2.3.4); shikimate kinase (EC 2.7.1.71). Genes: aroK (Sfulv_07960, A0A7J0C0F1)
  7-phospho-2-dehydro-3-deoxy-D-arabino-heptonate = 3-dehydroquinate + phosphate [RHEA:21968]
  shikimate + ATP = 3-phosphoshikimate + ADP + H(+) [RHEA:13121]
Step 3 of 7: 3-dehydroquinate dehydratase (EC 4.2.1.10). Genes: aroQ (Sfulv_07950, A0A7J0C202), rifJ (Sfulv_54490, A0A7J0CDZ7)
  3-dehydroquinate = 3-dehydroshikimate + H2O [RHEA:21096]
Step 6 of 7: 3-phosphoshikimate 1-carboxyvinyltransferase (EC 2.5.1.19). Genes: aroA1 (Sfulv_40890, A0A7J0CA89)
  3-phosphoshikimate + phosphoenolpyruvate = 5-O-(1-carboxyvinyl)-3-phosphoshikimate + phosphate [RHEA:21256]
Step 7 of 7: chorismate synthase (EC 4.2.3.5). Genes: aroC (Sfulv_07970, A0A7J0C2P6)
  5-O-(1-carboxyvinyl)-3-phosphoshikimate = chorismate + phosphate [RHEA:21020]
